Iron-sulfur cluster biosynthesis in Microbulbifer marinus

Class: Cofactor biosynthesis. Proteins placed by automatic annotation (unreviewed entries).

Member: cysteine desulfurase (EC 2.8.1.7). Genes: iscS (SAMN05216562_2648, A0A1H4ABA5)
  (sulfur carrier)-H + L-cysteine = (sulfur carrier)-SH + L-alanine [RHEA:43892]
